# Vesicle trafficking > ER export trafficking > vesicle tethering > TRAPP-I tethering complex > component TRAPPC6/TRS33

Organism: Prasinoderma coloniale
Source: MapMan bin assignment (PLAZA 5.0)

Genes assigned to this bin (1):
- PRCOL_00002528

Identifier: 22.1.3.1.6
Parent bin: Vesicle trafficking > ER export trafficking > vesicle tethering > TRAPP-I tethering complex
